Organism: Hydrogenobacter hydrogenophilus. Proteins placed by automatic annotation (unreviewed entries).

Sub-pathway: protoheme from protoporphyrin-IX
Step 1 of 1: protoporphyrin ferrochelatase (EC 4.98.1.1); coproporphyrin ferrochelatase (EC 4.99.1.9). Genes: hemH (SAMN06265353_1004, A0A285P2R1)
  heme b + 2 H(+) = protoporphyrin IX + Fe(2+) [RHEA:22584]
  Fe-coproporphyrin III + 2 H(+) = coproporphyrin III + Fe(2+) [RHEA:49572]

Not placed at a step:
Member: coproporphyrinogen III oxidase (coproporphyrin-forming) (EC 1.3.3.15). Genes: SAMN06265353_1266 (A0A285NZZ1)
  coproporphyrinogen III + 3 O2 = coproporphyrin III + 3 H2O2 [RHEA:43436]

Pathway: protoheme biosynthesis (porphyrin-containing compound metabolism) in Hydrogenobacter hydrogenophilus.
